Organism: Leptospira koniambonensis. Proteins placed by automatic annotation (unreviewed entries).

Sub-pathway: alpha-ribazole from 5,6-dimethylbenzimidazole
Step 1 of 2: nicotinate-nucleotide--dimethylbenzimidazole phosphoribosyltransferase (EC 2.4.2.21). Genes: cobT (EHQ52_08310, A0A4R9J7D8)
  5,6-dimethylbenzimidazole + nicotinate beta-D-ribonucleotide = alpha-ribazole 5'-phosphate + nicotinate + H(+) [RHEA:11196]

Pathway: alpha-ribazole biosynthesis (nucleoside biosynthesis) in Leptospira koniambonensis.
